Menaquinone biosynthesis in Embleya hyalina

Class: Quinol/quinone metabolism. Proteins placed by automatic annotation (unreviewed entries).

Sub-pathway: menaquinol from 1,4-dihydroxy-2-naphthoate
Step 2 of 2: demethylmenaquinone methyltransferase (EC 2.1.1.163). Genes: menG (EHYA_01674, A0A401YHH2)
  a 2-demethylmenaquinol + S-adenosyl-L-methionine = a menaquinol + S-adenosyl-L-homocysteine + H(+) [RHEA:42640]

Not placed at a step:
Member: futalosine hydrolase (EC 3.2.2.26). Genes: mqnB (EHYA_06602, A0A401YWD2)
  futalosine + H2O = dehypoxanthine futalosine + hypoxanthine [RHEA:25904]
Member: aminodeoxyfutalosine synthase (EC 2.5.1.120). Genes: mqnE (EHYA_06693, A0A401YWM3)
  3-[(1-carboxyvinyl)-oxy]benzoate + S-adenosyl-L-methionine + H2O = 6-amino-6-deoxyfutalosine + hydrogencarbonate + L-methionine + H(+) [RHEA:33075]
Member: cyclic dehypoxanthinyl futalosine synthase (EC 1.21.98.1). Genes: mqnC (EHYA_01678, A0A401YHD5)
  dehypoxanthine futalosine + S-adenosyl-L-methionine = cyclic dehypoxanthinylfutalosinate + 5'-deoxyadenosine + L-methionine + H(+) [RHEA:33083]
Member: 5,8-dihydroxy-2-naphthoate synthase (EC 4.1.99.29). Genes: mqnD (EHYA_06601, A0A401YWE5)
  cyclic dehypoxanthinylfutalosinate = 1,4-dihydroxy-6-naphthoate + dihydroxyacetone [RHEA:33087]
Member: chorismate dehydratase (EC 4.2.1.151). Genes: mqnA (EHYA_01679, A0A401YHF8)
  chorismate = 3-[(1-carboxyvinyl)-oxy]benzoate + H2O [RHEA:40051]
Other members. Genes: menC_1 (EHYA_03494, A0A401YMJ3), menC_2 (EHYA_06288, A0A401YVF0), menC_3 (EHYA_07977, A0A401Z0A1)
